LPS lipid A biosynthesis in Beutenbergia cavernae DSM 12333

Class: Bacterial outer membrane biogenesis. Proteins placed by automatic annotation (unreviewed entries).

Member: UDP-N-acetylglucosamine diphosphorylase (EC 2.7.7.23); glucosamine-1-phosphate N-acetyltransferase (EC 2.3.1.157). Genes: glmU (Bcav_0986, C5C061)
  N-acetyl-alpha-D-glucosamine 1-phosphate + UTP + H(+) = UDP-N-acetyl-alpha-D-glucosamine + diphosphate [RHEA:13509]
  alpha-D-glucosamine 1-phosphate + acetyl-CoA = N-acetyl-alpha-D-glucosamine 1-phosphate + CoA + H(+) [RHEA:13725]
